Methane metabolism - Streptomyces aquilus
KEGG pathway saqu00680
Organism: Streptomyces aquilus (Prokaryotes > Bacteria > Actinomycetota > Streptomyces)
Projected from a reference pathway through KEGG orthologs, so not all of it need apply to this organism.
Class: Metabolism > Energy metabolism

Methane is metabolized principally by methanotrophs and methanogens in the global carbon cycle. Methanotrophs consume methane as the only source of carbon, while methanogens produce methane as a metabolic byproduct. Methylotrophs, which are microorganisms that can obtain energy for growth by oxidizing one-carbon compounds, such as methanol and methane, are situated between methanotrophs and methanogens. Methanogens can obtain energy for growth by converting a limited number of substrates to methane under anaerobic conditions. Three types of methanogenic pathways are known: CO2 to methane, methanol to methane, and acetate to methane. Methanogens use 2-mercaptoethanesulfonate (CoM; coenzyme M) as the terminal methyl carrier in methanogenesis and have four enzymes for CoM biosynthesis. Coenzyme B-Coenzyme M heterodisulfide reductase (Hdr), requiring for the final reaction steps of methanogenic pathway, is divided into two types: cytoplasmic HdrABC in most methanogens and membrane-bound HdrED in Methanosarcina species. In methanotrophs and methyltrophs methane is oxidized to form formaldehyde, which is at the diverging point for further oxidation to CO2 for energy source and assimilation for biosynthesis. There are three pathways that convert formaldehyde to C2 or C3 compounds: serine pathway, ribulose monophosphate pathway, and xylulose monophosphate pathway. The first two pathways are found in prokaryotes and the third is found in yeast. As a special case of methylotrophs, various amines can be used as carbon sources in trimethylamine metabolism.

Serine biosynthesis, glycerate-3P => serine (module M00020, complete in this genome)
(1) 3-Phospho-D-glycerate => 3-Phosphonooxypyruvate. 3-Phospho-D-glycerate + NAD+ <=> 3-Phosphonooxypyruvate + NADH + H+ (R01513, EC 1.1.1.95). Catalysed by D-3-phosphoglycerate dehydrogenase / 2-oxoglutarate reductase: EJC51_33735.
(2) 3-Phosphonooxypyruvate => O-Phospho-L-serine. O-Phospho-L-serine + 2-Oxoglutarate <=> 3-Phosphonooxypyruvate + L-Glutamate (R04173, EC 2.6.1.52). Catalysed by phosphoserine aminotransferase: serC (EJC51_22550).
(3) O-Phospho-L-serine => L-Serine. O-Phospho-L-serine + H2O <=> L-Serine + Orthophosphate (R00582, EC 3.1.3.3). Catalysed by phosphoserine phosphatase: serB (EJC51_12085), EJC51_24565.

F420 biosynthesis, archaea (module M00378, partly present)
(1) 5-Amino-6-(1-D-ribitylamino)uracil => 5-Amino-5-(4-hydroxybenzyl)-6-(D-ribitylimino)-5,6-dihydrouracil. 5-Amino-6-(1-D-ribitylamino)uracil + L-Tyrosine + S-Adenosyl-L-methionine <=> 5-Amino-5-(4-hydroxybenzyl)-6-(D-ribitylimino)-5,6-dihydrouracil + Iminoglycine + L-Methionine + 5'-Deoxyadenosine (R12161, EC 2.5.1.147). Catalysed by FO synthase: EJC51_21990.
(2) 5-Amino-5-(4-hydroxybenzyl)-6-(D-ribitylimino)-5,6-dihydrouracil => 7,8-Didemethyl-8-hydroxy-5-deazariboflavin. 5-Amino-5-(4-hydroxybenzyl)-6-(D-ribitylimino)-5,6-dihydrouracil + S-Adenosyl-L-methionine <=> 7,8-Didemethyl-8-hydroxy-5-deazariboflavin + Ammonia + L-Methionine + 5'-Deoxyadenosine (R12162, EC 4.3.1.32). Catalysed by FO synthase: EJC51_21990.
(3) New starting compound: (2S)-2-Phospholactate => (2S)-Lactyl-2-diphospho-5'-guanosine. (2S)-2-Phospholactate + GTP <=> (2S)-Lactyl-2-diphospho-5'-guanosine + Diphosphate (R09397, EC 2.7.7.68). Catalysed by 2-phospho-L-lactate/phosphoenolpyruvate guanylyltransferase: cofC (EJC51_34045).
(4) (2S)-Lactyl-2-diphospho-5'-guanosine + 7,8-Didemethyl-8-hydroxy-5-deazariboflavin => Coenzyme F420-0. 7,8-Didemethyl-8-hydroxy-5-deazariboflavin + (2S)-Lactyl-2-diphospho-5'-guanosine <=> Coenzyme F420-0 + GMP (R09398, EC 2.7.8.28). Catalysed by LPPG:FO 2-phospho-L-lactate transferase: EJC51_20730.
(5) Coenzyme F420-0 => Coenzyme F420-1. Coenzyme F420-0 + GTP + L-Glutamate <=> Coenzyme F420-1 + GDP + Orthophosphate (R09399, EC 6.3.2.31). Catalysed by dehydro coenzyme F420 reductase / coenzyme F420-0:L-glutamate ligase / coenzyme F420-1:gamma-L-glutamate ligase: EJC51_20735.
(6) Coenzyme F420-1 => Coenzyme F420. Coenzyme F420-1 + GTP + L-Glutamate <=> Coenzyme F420 + GDP + Orthophosphate (R09400, EC 6.3.2.34). Catalysed by dehydro coenzyme F420 reductase / coenzyme F420-0:L-glutamate ligase / coenzyme F420-1:gamma-L-glutamate ligase: EJC51_20735.

Formaldehyde assimilation, ribulose monophosphate pathway (module M00345, partly present)
(1) D-Ribulose 5-phosphate + Formaldehyde => D-arabino-Hex-3-ulose 6-phosphate. Reaction R05338. No gene is listed for this step.
(2) D-arabino-Hex-3-ulose 6-phosphate => D-Fructose 6-phosphate. Reaction R05339. No gene is listed for this step.
(3) D-Fructose 6-phosphate => D-Fructose 1,6-bisphosphate. ATP + D-Fructose 6-phosphate <=> ADP + D-Fructose 1,6-bisphosphate (R00756, EC 2.7.1.11). Catalysed by ATP-dependent phosphofructokinase / diphosphate-dependent phosphofructokinase: EJC51_08510, EJC51_14240, EJC51_33165.
(4) D-Fructose 1,6-bisphosphate <=> D-Glyceraldehyde 3-phosphate. D-Fructose 1,6-bisphosphate <=> Glycerone phosphate + D-Glyceraldehyde 3-phosphate (R01068, EC 4.1.2.13). Catalysed by fructose-bisphosphate aldolase, class II: EJC51_07330, EJC51_26370; fructose-bisphosphate aldolase, class I: EJC51_04575.

Further reactions
Glycine => L-Serine. 5,10-Methylenetetrahydrofolate + Glycine + H2O <=> Tetrahydrofolate + L-Serine (R00945, EC 2.1.2.1). Catalysed by glycine hydroxymethyltransferase: EJC51_07150, EJC51_29995, EJC51_32830, EJC51_33490.
2-Phospho-D-glycerate <=> Phosphoenolpyruvate. 2-Phospho-D-glycerate <=> Phosphoenolpyruvate + H2O (R00658, EC 4.2.1.11). Catalysed by enolase 1/2/3: EJC51_21120.
Phosphoenolpyruvate => Oxaloacetate. Orthophosphate + Oxaloacetate <=> H2O + Phosphoenolpyruvate + CO2 (R00345, EC 4.1.1.31). Catalysed by phosphoenolpyruvate carboxylase: EJC51_21325.
Oxaloacetate => (S)-Malate. (S)-Malate + NAD+ <=> Oxaloacetate + NADH + H+ (R00342, EC 1.1.1.37). Catalysed by malate dehydrogenase: EJC51_29885.
Acetate <=> Acetyl phosphate. ATP + Acetate <=> ADP + Acetyl phosphate (R00315, EC 2.7.2.1). Catalysed by acetate kinase: EJC51_33155.
Acetyl phosphate <=> Acetyl-CoA. Acetyl-CoA + Orthophosphate <=> CoA + Acetyl phosphate (R00230, EC 2.3.1.8). Catalysed by phosphate acetyltransferase: EJC51_33160.
Acetate <=> Acetyl-CoA. ATP + Acetate + CoA <=> AMP + Diphosphate + Acetyl-CoA (R00235, EC 6.2.1.1). Catalysed by acetyl-CoA synthetase: EJC51_01425, acs (EJC51_26910), EJC51_37305.
(2R)-O-Phospho-3-sulfolactate => (2R)-3-Sulfolactate. (2R)-O-Phospho-3-sulfolactate + H2O <=> (2R)-3-Sulfolactate + Orthophosphate (R05789, EC 3.1.3.71). Catalysed by 2-phosphosulfolactate phosphatase: EJC51_04325.
(2R)-3-Sulfolactate => 3-Sulfopyruvate. (2R)-3-Sulfolactate + NAD+ <=> 3-Sulfopyruvate + NADH + H+ (R07136, EC 1.1.1.37). Catalysed by malate dehydrogenase: EJC51_29885.
D-Fructose 1,6-bisphosphate => D-Fructose 6-phosphate. D-Fructose 1,6-bisphosphate + H2O <=> D-Fructose 6-phosphate + Orthophosphate (R00762, EC 3.1.3.11). Catalysed by fructose-1,6-bisphosphatase II: glpX (EJC51_31230).
L-Serine => 5,10-Methylenetetrahydromethanopterin. L-Serine + 5,6,7,8-Tetrahydromethanopterin <=> 5,10-Methylenetetrahydromethanopterin + Glycine + H2O (R09099, EC 2.1.2.1). Catalysed by glycine hydroxymethyltransferase: EJC51_07150, EJC51_29995, EJC51_32830, EJC51_33490.
2-Phospho-D-glycerate <=> 3-Phospho-D-glycerate (R01518, EC 5.4.2.11). Catalysed by 2,3-bisphosphoglycerate-dependent phosphoglycerate mutase: EJC51_23190.
Phosphoenolpyruvate => Enolpyruvoyl-2-diphospho-5'-guanosine. Phosphoenolpyruvate + GTP <=> Enolpyruvoyl-2-diphospho-5'-guanosine + Diphosphate (R12646, EC 2.7.7.105). Catalysed by 2-phospho-L-lactate/phosphoenolpyruvate guanylyltransferase: cofC.
Enolpyruvoyl-2-diphospho-5'-guanosine + 7,8-Didemethyl-8-hydroxy-5-deazariboflavin => Dehydro coenzyme F420-0. Enolpyruvoyl-2-diphospho-5'-guanosine + 7,8-Didemethyl-8-hydroxy-5-deazariboflavin <=> GMP + Dehydro coenzyme F420-0 (R12648, EC 2.7.8.28). Catalysed by LPPG:FO 2-phospho-L-lactate transferase: EJC51_20730.
Dehydro coenzyme F420-0 => Coenzyme F420-0. Coenzyme F420-0 + FMN <=> Dehydro coenzyme F420-0 + Reduced FMN (R12720, EC 1.3.8.17). Catalysed by dehydro coenzyme F420 reductase / coenzyme F420-0:L-glutamate ligase / coenzyme F420-1:gamma-L-glutamate ligase: EJC51_20735.
Formate => CO2. Formate + NAD+ <=> H+ + CO2 + NADH (R00519, EC 1.17.1.9). Catalysed by formate dehydrogenase major subunit: EJC51_38510; formate dehydrogenase subunit delta: EJC51_38515; formate dehydrogenase subunit gamma: EJC51_38500.
Acetyl-CoA => Pyruvate. 2 Reduced ferredoxin + Acetyl-CoA + CO2 + 2 H+ <=> 2 Oxidized ferredoxin + Pyruvate + CoA (R01196, EC 1.2.7.1). Catalysed by pyruvate ferredoxin oxidoreductase alpha subunit: porA (EJC51_04815); pyruvate ferredoxin oxidoreductase beta subunit: EJC51_04820; pyruvate ferredoxin oxidoreductase gamma subunit: EJC51_04810.
Formaldehyde => Formate. Formaldehyde + NAD+ + H2O <=> Formate + NADH + H+ (R00604, EC 1.2.1.46). Catalysed by glutathione-independent formaldehyde dehydrogenase: fdhA (EJC51_13090).
S-(Hydroxymethyl)glutathione => S-Formylglutathione. S-(Hydroxymethyl)glutathione + NAD+ <=> S-Formylglutathione + NADH + H+ (R06983, EC 1.1.1.284). Catalysed by S-(hydroxymethyl)glutathione dehydrogenase / alcohol dehydrogenase: EJC51_11385, EJC51_15330.

Modules complete in this genome
Serine biosynthesis, glycerate-3P => serine (M00020)
